One subsystem of EMBL GEMs Microbulbifer donghaiensis CGMCC 1 7063, a genome-scale metabolic model of Microbulbifer donghaiensis CGMCC 1 7063: 8 reactions and 6 genes.
The model file names no subsystems; reactions are grouped by the subsystem or pathway that their identifiers have in BiGG, VMH, KEGG or MetaCyc, so a group may be only a fragment of its pathway.

1. Alpha amylase, EC 3.2.1.1
   Starch → Dextrin  (extracellular space)
   Genes: WP_073271443.1

2. Aldehyde dehydrogenase  propanal  NAD
   H2O + Nicotinamide adenine dinucleotide + Propanal → 2 H+ + Nicotinamide adenine dinucleotide - reduced + Propionate (n-C3:0)  (cytosol)
   Genes: WP_073270530.1

3. Arabinose reductase, EC 1.1.1.2, 1.1.1.21
   L-Arabinose + H+ + Nicotinamide adenine dinucleotide phosphate - reduced ⇌ Nicotinamide adenine dinucleotide phosphate + L Arabinitol  (cytosol)
   Genes: WP_073272215.1

4. Galactarate dehydratase, EC 4.2.1.42
   D Galactarate → H2O + 5 Dehydro 4 deoxy D glucarate  (cytosol)
   Genes: WP_073275709.1

5. 5 dehydro 4 deoxyglucarate aldolase, EC 4.1.2.20
   5 Dehydro 4 deoxy D glucarate → Pyruvate + 2 Hydroxy 3 oxopropanoate  (cytosol)

6. 2 hydroxy 3 oxopropionate reductase  NAD, EC 1.1.1, 1.1.1.60
   (R)-Glycerate + Nicotinamide adenine dinucleotide ⇌ H+ + Nicotinamide adenine dinucleotide - reduced + 2 Hydroxy 3 oxopropanoate  (cytosol)
   Genes: WP_073271482.1

7. Inositol catabolic reactions  lumped
   ATP + 2-Inosose → ADP + Dihydroxyacetone phosphate + 2 H+ + Malonate semialdehyde  (cytosol)

8. Maltodextrin glucosidase  dextrin
   2 H2O + Dextrin → 2 D-Glucose  (cytosol)
   Genes: WP_073273461.1

Genes: WP_073271443.1, WP_073270530.1, WP_073272215.1, WP_073275709.1, WP_073271482.1, WP_073273461.1

Subsystem: Carbohydrates and related molecules